Organism: Rhizobium gallicum bv. gallicum R602sp. Proteins placed by automatic annotation (unreviewed entries).

Sub-pathway: XMP from xanthine
Step 1 of 1: xanthine phosphoribosyltransferase (EC 2.4.2.22); hypoxanthine phosphoribosyltransferase (EC 2.4.2.8). Genes: gpt (RGR602_CH01640, A0A0B4WZB5)
  XMP + diphosphate = xanthine + 5-phospho-alpha-D-ribose 1-diphosphate [RHEA:10800]
  IMP + diphosphate = hypoxanthine + 5-phospho-alpha-D-ribose 1-diphosphate [RHEA:17973]
  GMP + diphosphate = guanine + 5-phospho-alpha-D-ribose 1-diphosphate [RHEA:25424]

Pathway: XMP biosynthesis via salvage pathway (purine metabolism) in Rhizobium gallicum bv. gallicum R602sp.
